IMP biosynthesis via salvage pathway in Segatella copri

Class: Purine metabolism. Proteins placed by automatic annotation (unreviewed entries).

Sub-pathway: IMP from hypoxanthine
Step 1 of 1: hypoxanthine phosphoribosyltransferase (EC 2.4.2.8). Genes: hpt (F7D20_09270, A0A6A7WCS2)
  IMP + diphosphate = hypoxanthine + 5-phospho-alpha-D-ribose 1-diphosphate [RHEA:17973]
  GMP + diphosphate = guanine + 5-phospho-alpha-D-ribose 1-diphosphate [RHEA:25424]
